Mitotic G1 phase and G1/S transition

Organism: Schizosaccharomyces pombe
Source: Reactome R-SPO-453279

Inferred computationally, by protein orthology, from the curated human pathway; names of forms and residue numbers follow that pathway's proteins.

References, PMID: 15838516, 1828394, 11719808, 9508775, 17244524, 8078588, 8497257, 8259215, 1828393, 7859739, 8246996, 8741839, 9448290, 9190208, 23842645, 8001816, 9724731, 1828392, 10773440

Part of: Cell Cycle, Mitotic
Child pathways:
- G1 Phase (followed by: G1/S Transition)
- G1/S Transition

Members (sub-pathways included) (36): cdc18, cdc2, cdc25, cdt1, crk1, crs1, csk1, dpb2, dpb3, dpb4, him1, hsk1, mcm10, mcm2, mcm3, mcm4, mcm5, mcm6, mcm7, mcs2, orc1, orc2, orc3, orc4, orc5, orc6, pmh1, pol1, pol2, rem1, sna41, spb70, spp1, spp2, ssb2, ssb3